(S)-allantoin degradation in Gordonia polyisoprenivorans VH2

Class: Nitrogen metabolism. Proteins placed by automatic annotation (unreviewed entries).

Sub-pathway: (S)-ureidoglycolate from allantoate (aminidohydrolase route)
Step 1 of 1: allantoicase (EC 3.5.3.4). Genes: alc (GPOL_c43440, H6MVP7)
  allantoate + H2O = (S)-ureidoglycolate + urea [RHEA:11016]
